Tetrahydrobiopterin metabolism in Helicobacter hepaticus ATCC 51449
Subsystem of AGORA2 Helicobacter hepaticus ATCC 51449, a genome-scale metabolic model of Helicobacter hepaticus ATCC 51449, version 2.01. It holds 3 reactions and 2 genes.
Reactions are grouped by the subsystem they have in other AGORA2 strains.

1. 6, 7-Dihydropteridine Reductase (DHPR), EC 1.5.1.34
   6,7-dihydrobiopterin + proton + Nicotinamide adenine dinucleotide - reduced -> Nicotinamide adenine dinucleotide + 5,6,7,8-tetrahydrobiopterin  (cytoplasm)
   Genes: HH_RS08560

2. GTP Cyclohydrolase I (GTPCI), EC 3.5.4.16
   GTP + Water -> 7,8-dihydroneopterin 3-triphosphate(4-) + Formate + proton  (cytoplasm)
   Genes: HH_RS08270

3. NADPH:6, 7-Dihydropteridine Oxidoreductase Ec:1.5.1.34 (r0398)
   6,7-dihydrobiopterin + proton + Nicotinamide adenine dinucleotide phosphate - reduced -> Nicotinamide adenine dinucleotide phosphate + 5,6,7,8-tetrahydrobiopterin  (cytoplasm)
   Genes: HH_RS08560

Genes: HH_RS08560, HH_RS08270